Pathway: Fluorobenzoate degradation - Paracoccus liaowanqingii
KEGG pathway plia00364
Organism: Paracoccus liaowanqingii (Prokaryotes > Bacteria > Alphaproteobacteria > Paracoccus)
Projected from a reference pathway through KEGG orthologs, so not all of it need apply to this organism.
Only part of this genome's gene assignments is listed here.
Class: Metabolism > Xenobiotics biodegradation and metabolism

Reactions:
  2-Fluorobenzoate => 2-Fluorocyclohexadiene-cis,cis-1,2-diol-1-carboxylate. 2-Fluorobenzoate + NADH + H+ + Oxygen <=> 2-Fluorocyclohexadiene-cis,cis-1,2-diol-1-carboxylate + NAD+ (R08100, EC 1.14.12.10). Catalysed by benzoate/toluate 1,2-dioxygenase subunit alpha: benA (E4191_03935); benzoate/toluate 1,2-dioxygenase subunit beta: benB (E4191_03930).
  2-Fluorobenzoate => 6-Fluorocyclohexadiene-cis,cis-1,2-diol-1-carboxylate. 2-Fluorobenzoate + NADH + H+ + Oxygen <=> 6-Fluorocyclohexadiene-cis,cis-1,2-diol-1-carboxylate + NAD+ (R08101, EC 1.14.12.10). Catalysed by benzoate/toluate 1,2-dioxygenase subunit alpha: benA; benzoate/toluate 1,2-dioxygenase subunit beta: benB.
  5-Fluoromuconolactone => 2-Maleylacetate. 5-Fluoromuconolactone + H2O <=> 2-Maleylacetate + Hydrofluoric acid (R08120, EC 3.1.1.45). Catalysed by carboxymethylenebutenolidase: E4191_17845.
  3-Fluoro-cis,cis-muconate <=> 4-Fluoromuconolactone (R08116, EC 5.5.1.1). Catalysed by muconate cycloisomerase: E4191_03940.
  4-Fluoromuconolactone => 2-Maleylacetate. 4-Fluoromuconolactone + H2O <=> 2-Maleylacetate + Hydrofluoric acid (R08121, EC 3.1.1.45). Catalysed by carboxymethylenebutenolidase: E4191_17845.
  3-Fluorobenzoate => 3-Fluorocyclohexadiene-cis,cis-1,2-diol-1-carboxylate. 3-Fluorobenzoate + NADH + Oxygen + H+ <=> 3-Fluorocyclohexadiene-cis,cis-1,2-diol-1-carboxylate + NAD+ (R08108, EC 1.14.12.10). Catalysed by benzoate/toluate 1,2-dioxygenase subunit alpha: benA; benzoate/toluate 1,2-dioxygenase subunit beta: benB.
  3-Fluorobenzoate => 5-Fluorocyclohexadiene-cis,cis-1,2-diol-1-carboxylate. 3-Fluorobenzoate + NADH + H+ + Oxygen <=> 5-Fluorocyclohexadiene-cis,cis-1,2-diol-1-carboxylate + NAD+ (R08109, EC 1.14.12.10). Catalysed by benzoate/toluate 1,2-dioxygenase subunit alpha: benA; benzoate/toluate 1,2-dioxygenase subunit beta: benB.
  4-Fluorobenzoate => 4-Fluorocyclohexadiene-cis,cis-1,2-diol-1-carboxylate. 4-Fluorobenzoate + NADH + H+ + Oxygen <=> 4-Fluorocyclohexadiene-cis,cis-1,2-diol-1-carboxylate + NAD+ (R08110, EC 1.14.12.10). Catalysed by benzoate/toluate 1,2-dioxygenase subunit alpha: benA; benzoate/toluate 1,2-dioxygenase subunit beta: benB.
